MapMan bin: Coenzyme metabolism > thiamine pyrophosphate biosynthesis > hydroxymethylpyrimidine diphosphate biosynthesis
Species: Elaeis guineensis
Database: MapMan bin assignment (PLAZA 5.0)
Identifier: 7.2.1
Parent bin: Coenzyme metabolism > thiamine pyrophosphate biosynthesis
Child terms with annotated genes: Coenzyme metabolism > thiamine pyrophosphate biosynthesis > hydroxymethylpyrimidine diphosphate biosynthesis > hydroxymethylpyrimidine phosphate synthase (ThiC) (1); Coenzyme metabolism > thiamine pyrophosphate biosynthesis > hydroxymethylpyrimidine diphosphate biosynthesis > bifunctional hydroxymethylpyrimidine kinase and thiamine-phosphate diphosphorylase (Th1) (1); Coenzyme metabolism > thiamine pyrophosphate biosynthesis > hydroxymethylpyrimidine diphosphate biosynthesis > thiamine monophosphate phosphatase (Th2) (1)

Coenzyme metabolism > thiamine pyrophosphate biosynthesis > hydroxymethylpyrimidine diphosphate biosynthesis > hydroxymethylpyrimidine phosphate synthase (ThiC) (1):
- p5.00_sc00084_p0043

Coenzyme metabolism > thiamine pyrophosphate biosynthesis > hydroxymethylpyrimidine diphosphate biosynthesis > bifunctional hydroxymethylpyrimidine kinase and thiamine-phosphate diphosphorylase (Th1) (1):
- p5.00_sc00045_p0062

Coenzyme metabolism > thiamine pyrophosphate biosynthesis > hydroxymethylpyrimidine diphosphate biosynthesis > thiamine monophosphate phosphatase (Th2) (1):
p5.00_sc00076_p0110
